Other Amino Acid Metabolism in Pseudonocardia thermophila DSM 43832
Subsystem of EMBL GEMs Pseudonocardia thermophila DSM 43832, a genome-scale metabolic model of Pseudonocardia thermophila DSM 43832. It holds 4 reactions and 6 genes.
The model file names no subsystems; reactions are grouped by the subsystem or pathway that their identifiers have in BiGG, VMH, KEGG or MetaCyc, so a group may be only a fragment of its pathway.

1. Amidase, EC 3.5.1.4
   H2O + Acetamide => Acetate + Ammonium  (cytosol)
   Genes: WP_073457581.1

2. Choline dehydrogenase, EC 1.1.1.1
   Choline + Nicotinamide adenine dinucleotide => Betaine aldehyde + H+ + Nicotinamide adenine dinucleotide - reduced  (cytosol)
   Genes: WP_073455673.1 or WP_073460047.1 or WP_084754732.1 or WP_084755488.1

3. D amino acid oxidase, EC 1.4.3.3
   D-Alanine + H2O + O2 => Hydrogen peroxide + Ammonium + Pyruvate  (cytosol)
   Genes: WP_073457811.1

4. NH4OH dissociation
   H+ + Ammonium hydroxide <=> H2O + Ammonium  (cytosol)

Genes: WP_073457581.1, WP_073455673.1, WP_073460047.1, WP_084754732.1, WP_084755488.1, WP_073457811.1